A KEGG organism pathway
Organism: Pseudogemmatithrix spongiicola (Prokaryotes > Bacteria > Gemmatimonadota > Pseudogemmatithrix)
Projected from a reference pathway through KEGG orthologs, so not all of it need apply to this organism.
Only part of this genome's gene assignments is listed here.

[Reactions]
dTDP-glucose => dTDP-4-oxo-6-deoxy-D-glucose. dTDP-glucose <=> dTDP-4-oxo-6-deoxy-D-glucose + H2O (R06513, EC 4.2.1.46). Catalysed by dTDP-glucose 4,6-dehydratase: Strain318_001829.

The pathway described above: Polyketide sugar unit biosynthesis - Pseudogemmatithrix spongiicola
KEGG pathway pspc00523
Class: Metabolism > Metabolism of terpenoids and polyketides

[Modules complete in this genome]
dTDP-L-Rha biosynthesis, Glc-1P => dTDP-L-Rha (M00793)
